Coenzyme metabolism > lipoic acid biosynthesis
Prasinoderma coloniale, MapMan bin assignment (PLAZA 5.0)

Identifier: 7.15
Parent bin: Coenzyme metabolism
Child terms with annotated genes: Coenzyme metabolism > lipoic acid biosynthesis > lipoyltransferase (2)

Coenzyme metabolism > lipoic acid biosynthesis > lipoyltransferase (2):
PRCOL_00001966 PRCOL_00000083
